Lysine metabolism in Alkalibaculum bacchi DSM 22112 Ga0244545 101
Subsystem of AGORA2 Alkalibaculum bacchi DSM 22112 Ga0244545 101, a genome-scale metabolic model of Alkalibaculum bacchi DSM 22112 Ga0244545 101, version 2.01. It holds 6 reactions and 5 genes.

1. N-acetyl-L,L-diaminopimelate deacetylase (DAPDA), EC 3.5.1.47
   H2O + N6-Acetyl-LL-2,6-diaminoheptanedioate ⇌ LL-2,6-Diaminoheptanedioate + Acetate  (cytosol)
   Genes: DES36_RS08070

2. diaminopimelate epimerase (DAPE), EC 5.1.1.7
   LL-2,6-Diaminoheptanedioate ⇌ meso-2,6-Diaminoheptanedioate  (cytosol)
   Genes: DES36_RS02975

3. diaminopimelate decarboxylase (DAPDC), EC 4.1.1.20
   meso-2,6-Diaminoheptanedioate + H+ → CO2 + L-lysine  (cytosol)
   Genes: DES36_RS10195

4. Lysine 2,3-aminomutase (EC 5.4.3.2) (LYSAM)
   L-lysine ⇌ (3S)-3,6-Diaminohexanoate  (cytosol)
   Genes: DES36_RS06760

5. lysine decarboxylase (LYSDC), EC 4.1.1.18
   H+ + L-lysine → 1,5-Diaminopentane + CO2  (cytosol)
   Genes: DES36_RS10475

6. L-2-Amino-6-oxopimelate conversion to 2,3,4,5-Tetrahydrodipicolinate (spontaneous) (L2A6ODs)
   L-2-Amino-6-oxopimelate → H2O + H+ + 2,3,4,5-Tetrahydrodipicolinate  (cytosol)

Genes: DES36_RS08070, DES36_RS10195, DES36_RS02975, DES36_RS06760, DES36_RS10475